Pyruvate oxidation in Acidisoma PAMC 29798

Genome GCF_030252425.1 (Alphaproteobacteria); 8 of 10 orthologous groups present.

- AcoB, Pyruvate/2-oxoglutarate/acetoin dehydrogenase complex, dehydrogenase (E1) component, beta subunit (COG0022; EC 1.2.4.1): QP803_RS07705 (WP_284947196.1, 454 aa)
  N(6)-[(R)-lipoyl]-L-lysyl-[protein] + pyruvate + H(+) = N(6)-[(R)-S(8)-acetyldihydrolipoyl]-L-lysyl-[protein] + CO2
- AceF, Pyruvate/2-oxoglutarate dehydrogenase complex, dihydrolipoamide acyltransferase (E2) component (COG0508; EC 2.3.1.12): QP803_RS07705 (WP_284947196.1, 454 aa), QP803_RS07710 (WP_284947197.1, 431 aa), QP803_RS13040 (WP_284947909.1, 421 aa), QP803_RS21445 (WP_284945522.1, 99 aa)
  N(6)-[(R)-dihydrolipoyl]-L-lysyl-[protein] + acetyl-CoA = N(6)-[(R)-S(8)-acetyldihydrolipoyl]-L-lysyl-[protein] + CoA
- PorA, Pyruvate:ferredoxin oxidoreductase or related 2-oxoacid:ferredoxin oxidoreductase, alpha subunit (COG0674; EC 1.2.7.1): QP803_RS11125 (WP_284943554.1, 1195 aa)
  2 oxidized [2Fe-2S]-[ferredoxin] + pyruvate + CoA = 2 reduced [2Fe-2S]-[ferredoxin] + acetyl-CoA + CO2 + H(+)
- PorB, Pyruvate:ferredoxin oxidoreductase or related 2-oxoacid:ferredoxin oxidoreductase, beta subunit (COG1013; EC 1.2.7.1): QP803_RS11125 (WP_284943554.1, 1195 aa)
  2 oxidized [2Fe-2S]-[ferredoxin] + pyruvate + CoA = 2 reduced [2Fe-2S]-[ferredoxin] + acetyl-CoA + CO2 + H(+)
- PorG, Pyruvate:ferredoxin oxidoreductase or related 2-oxoacid:ferredoxin oxidoreductase, gamma subunit (COG1014; EC 1.2.7.1): QP803_RS11125 (WP_284943554.1, 1195 aa)
  2 oxidized [2Fe-2S]-[ferredoxin] + pyruvate + CoA = 2 reduced [2Fe-2S]-[ferredoxin] + acetyl-CoA + CO2 + H(+)
- AcoA, TPP-dependent pyruvate or acetoin dehydrogenase subunit alpha (COG1071; EC 1.2.4.1): QP803_RS07700 (WP_284947195.1, 336 aa)
  N(6)-[(R)-lipoyl]-L-lysyl-[protein] + pyruvate + H(+) = N(6)-[(R)-S(8)-acetyldihydrolipoyl]-L-lysyl-[protein] + CO2
- PorD, Pyruvate:ferredoxin oxidoreductase or related 2-oxoacid:ferredoxin oxidoreductase, delta subunit (COG1144; EC 1.2.7.1): QP803_RS11130 (WP_284943555.1, 551 aa)
  2 oxidized [2Fe-2S]-[ferredoxin] + pyruvate + CoA = 2 reduced [2Fe-2S]-[ferredoxin] + acetyl-CoA + CO2 + H(+)
- AceE, Pyruvate dehydrogenase complex, dehydrogenase (E1) component (COG2609; EC 1.2.4.1): QP803_RS20845 (WP_284945382.1, 797 aa)
  N(6)-[(R)-lipoyl]-L-lysyl-[protein] + pyruvate + H(+) = N(6)-[(R)-S(8)-acetyldihydrolipoyl]-L-lysyl-[protein] + CO2
Not found in this genome: PflD (COG1882), PDC1 (COG3961)
